CTP biosynthesis via de novo pathway in Ignavigranum ruoffiae

Class: Pyrimidine metabolism. Proteins placed by automatic annotation (unreviewed entries).

Sub-pathway: UDP from UMP (UMPK route)
Step 1 of 1: UMP kinase (EC 2.7.4.22). Genes: pyrH (SAMN04488558_101128, A0A1H8Z2W9)
  UMP + ATP = UDP + ADP [RHEA:24400]
